Organism: Flavobacterium supellecticarium. Proteins placed by automatic annotation (unreviewed entries).

Sub-pathway: 1,4-dihydroxy-2-naphthoate from chorismate
Step 2 of 7: 2-succinyl-5-enolpyruvyl-6-hydroxy-3-cyclohexene-1-carboxylic-acid synthase (EC 2.2.1.9). Genes: menD (E6C50_02645, A0A4S4A3V7)
  isochorismate + 2-oxoglutarate + H(+) = 5-enolpyruvoyl-6-hydroxy-2-succinyl-cyclohex-3-ene-1-carboxylate + CO2 [RHEA:25593]
Step 6 of 7: 1,4-dihydroxy-2-naphthoyl-CoA synthase (EC 4.1.3.36). Genes: menB (E6C50_03305, A0A4S4A471)
  2-succinylbenzoyl-CoA + H(+) = 1,4-dihydroxy-2-naphthoyl-CoA + H2O [RHEA:26562]

Pathway: 1,4-dihydroxy-2-naphthoate biosynthesis (quinol/quinone metabolism) in Flavobacterium supellecticarium.
